MapMan bin: Protein homeostasis > protein quality control > ER Quality Control (ERQC) machinery
Species: Cardamine hirsuta
Database: MapMan bin assignment (PLAZA 5.0)
Identifier: 19.1.1
Parent bin: Protein homeostasis > protein quality control
Child terms with annotated genes: Protein homeostasis > protein quality control > ER Quality Control (ERQC) machinery > calnexin/calreticulin chaperone system (8); Protein homeostasis > protein quality control > ER Quality Control (ERQC) machinery > BiP chaperone system (10)

Protein homeostasis > protein quality control > ER Quality Control (ERQC) machinery > calnexin/calreticulin chaperone system (8):
- CARHR289890
- CARHR009170
- CARHR008330
- CARHR205810
- CARHR064520
- CARHR029390
- CARHR275550
- CARHR179910

Protein homeostasis > protein quality control > ER Quality Control (ERQC) machinery > BiP chaperone system (10):
CARHR084180, CARHR223160, CARHR161640, CARHR210200, CARHR074550, CARHR116580, CARHR050570, CARHR011970, CARHR172870, CARHR083310
